A KEGG organism pathway
Organism: Leptotrichia hofstadii (Prokaryotes > Bacteria > Fusobacteriota > Leptotrichia)
Projected from a reference pathway through KEGG orthologs, so not all of it need apply to this organism.
Only part of this genome's gene assignments is listed here.

## Reaction sequence 1 (genes listed for only part of it)
1. D-Glucose 1-phosphate => UDP-glucose. UTP + D-Glucose 1-phosphate <=> Diphosphate + UDP-glucose (R00289, EC 2.7.7.9). Catalysed by UTP--glucose-1-phosphate uridylyltransferase: JCM16775_1300.
2. UDP-glucose => Amylose. Reaction R00292.
3. From the substrate of step 1: D-Glucose 1-phosphate => ADP-glucose. ATP + D-Glucose 1-phosphate <=> Diphosphate + ADP-glucose (R00948, EC 2.7.7.27). Catalysed by glucose-1-phosphate adenylyltransferase: JCM16775_2119.
4. ADP-glucose => Amylose. ADP-glucose + Amylose <=> ADP + Amylose (R02421, EC 2.4.1.21). Catalysed by starch synthase: JCM16775_2118.
5. Amylose <=> Starch (R02110, EC 2.4.1.18). Catalysed by 1,4-alpha-glucan branching enzyme: JCM16775_2033.

## Reaction sequence 2
1. Starch => D-Glucose 1-phosphate. Starch + Orthophosphate <=> Amylose + D-Glucose 1-phosphate (R02111, EC 2.4.1.1). Catalysed by glycogen phosphorylase: JCM16775_0681, JCM16775_2131; 4-alpha-glucanotransferase: JCM16775_1658.
2. D-Glucose 1-phosphate <=> D-Glucose 6-phosphate (R08639, EC 5.4.2.2). Catalysed by phosphoglucomutase: JCM16775_0208.

## Further reactions
- D-Glucose => D-Glucose 6-phosphate. ATP + D-Glucose <=> ADP + D-Glucose 6-phosphate (R00299, EC 2.7.1.2). Catalysed by glucokinase: JCM16775_1148.
- D-Glucose 6-phosphate <=> D-Fructose 6-phosphate (R00771, EC 5.3.1.9). Catalysed by glucose-6-phosphate isomerase: pgi (JCM16775_0148).
- alpha,alpha'-Trehalose 6-phosphate => D-Glucose + D-Glucose 6-phosphate. H2O + alpha,alpha'-Trehalose 6-phosphate <=> D-Glucose + D-Glucose 6-phosphate (R00837, EC 3.2.1.122, 3.2.1.93). Catalysed by trehalose-6-phosphate hydrolase: JCM16775_1130; maltose-6'-phosphate glucosidase: malH2 (JCM16775_1650).
- alpha,alpha-Trehalose => alpha,alpha'-Trehalose 6-phosphate. alpha,alpha-Trehalose + Protein N(pi)-phospho-L-histidine <=> alpha,alpha'-Trehalose 6-phosphate + Protein histidine (R02780, EC 2.7.1.201). Catalysed by sugar PTS system EIIA component: JCM16775_1111.
- Cellobiose => 6-Phospho-beta-D-glucosyl-(1,4)-D-glucose. Protein N(pi)-phospho-L-histidine + Cellobiose <=> Protein histidine + 6-Phospho-beta-D-glucosyl-(1,4)-D-glucose (R11172, EC 2.7.1.205). Catalysed by cellobiose PTS system EIIA component: JCM16775_1546; cellobiose PTS system EIIB component: JCM16775_1175, JCM16775_1548.
- 6-Phospho-beta-D-glucosyl-(1,4)-D-glucose => D-Glucose 6-phosphate + D-Glucose. 6-Phospho-beta-D-glucosyl-(1,4)-D-glucose + H2O <=> D-Glucose + D-Glucose 6-phosphate (R00839, EC 3.2.1.86). Catalysed by 6-phospho-beta-glucosidase: JCM16775_1177; 6-phospho-beta-glucosidase: bglA (JCM16775_1545), JCM16775_2363, JCM16775_2371.
- Starch <=> Dextrin + Maltose (R02112, EC 3.2.1.1, 3.2.1.133). Catalysed by alpha-amylase: JCM16775_2026; cyclomaltodextrinase / maltogenic alpha-amylase / neopullulanase: JCM16775_0150, JCM16775_1091, JCM16775_1564.
- Maltose => Maltose 6'-phosphate. Protein N(pi)-phospho-L-histidine + Maltose <=> Protein histidine + Maltose 6'-phosphate (R04111, EC 2.7.1.208). Catalysed by alpha-glucoside PTS system EIICB component: glvC2 (JCM16775_1652); sugar PTS system EIIA component: JCM16775_1111.
- Maltose 6'-phosphate => D-Glucose + D-Glucose 6-phosphate. H2O + Maltose 6'-phosphate <=> D-Glucose + D-Glucose 6-phosphate (R00838, EC 3.2.1.122). Catalysed by maltose-6'-phosphate glucosidase: malH2.
- Maltose 6'-phosphate => Maltose. Maltose 6'-phosphate + H2O <=> Maltose + Orthophosphate (R10486, EC 3.1.3.90). Catalysed by maltose 6'-phosphate phosphatase: JCM16775_1653.
- Maltose => D-Glucose + Amylose. Amylose + n D-Glucose <=> n Maltose (R05196, EC 2.4.1.25). Catalysed by 4-alpha-glucanotransferase: JCM16775_1658.
- Cyclomaltodextrin => Maltodextrin. Cyclomaltodextrin + H2O <=> Maltodextrin (R03122, EC 3.2.1.54). Catalysed by cyclomaltodextrinase / maltogenic alpha-amylase / neopullulanase: JCM16775_0150, JCM16775_1091, JCM16775_1564.
- Maltodextrin => Maltose. Maltodextrin + H2O <=> Maltose (R11262, EC 3.2.1.1, 3.2.1.133). Catalysed by alpha-amylase: JCM16775_2026; cyclomaltodextrinase / maltogenic alpha-amylase / neopullulanase: JCM16775_0150, JCM16775_1091, JCM16775_1564.
- Sucrose => D-Glucose + D-Fructose. Sucrose + H2O <=> D-Fructose + D-Glucose (R00801, EC 3.2.1.26). Catalysed by beta-fructofuranosidase: JCM16775_1878.
- D-Fructose => D-Fructose 6-phosphate. ATP + D-Fructose <=> ADP + D-Fructose 6-phosphate (R00760, EC 2.7.1.4). Catalysed by fructokinase: JCM16775_1905.
- Sucrose => Sucrose 6-phosphate. Sucrose + Protein N(pi)-phospho-L-histidine <=> Sucrose 6-phosphate + Protein histidine (R00811, EC 2.7.1.211). Catalysed by sucrose PTS system EIIBCA or EIIBC component: JCM16775_1172.
- Sucrose 6-phosphate => D-Fructose + D-Glucose 6-phosphate. Sucrose 6-phosphate + H2O <=> D-Fructose + D-Glucose 6-phosphate (R03921, EC 3.2.1.26). Catalysed by beta-fructofuranosidase: JCM16775_1878.

This pathway is Starch and sucrose metabolism - Leptotrichia hofstadii.
KEGG pathway lhf00500
Class: Metabolism > Carbohydrate metabolism

## Modules complete in this genome
- Glycogen biosynthesis, glucose-1P => glycogen/starch (M00854)
